Organism: Larkinella punicea. Proteins placed by automatic annotation (unreviewed entries).

Sub-pathway: L-alanine and anthranilate from L-kynurenine
Step 1 of 1: kynureninase (EC 3.7.1.3). Genes: kynU (DUE52_10375, A0A368JQ86)
  L-kynurenine + H2O = anthranilate + L-alanine + H(+) [RHEA:16813]
  3-hydroxy-L-kynurenine + H2O = 3-hydroxyanthranilate + L-alanine + H(+) [RHEA:25143]

Pathway: L-kynurenine degradation (amino-acid degradation) in Larkinella punicea.
